Organism: Mycobacterium ostraviense. Proteins placed by automatic annotation (unreviewed entries).

Sub-pathway: phenylpyruvate from prephenate
Step 1 of 1: prephenate dehydratase (EC 4.2.1.51). Genes: pheA (A4G28_13165, A0A164EU29)
  prephenate + H(+) = 3-phenylpyruvate + CO2 + H2O [RHEA:21648]

Pathway: L-phenylalanine biosynthesis (amino-acid biosynthesis) in Mycobacterium ostraviense.
